Isopentenyl diphosphate biosynthesis via DXP pathway in Rothia nasimurium

Class: Isoprenoid biosynthesis. Proteins placed by automatic annotation (unreviewed entries).

Sub-pathway: isopentenyl diphosphate from 1-deoxy-D-xylulose 5-phosphate
Step 1 of 6: 1-deoxy-D-xylulose-5-phosphate reductoisomerase (EC 1.1.1.267). Genes: dxr (A7979_07340, A0A1Y1RND2)
  2-C-methyl-D-erythritol 4-phosphate + NADP(+) = 1-deoxy-D-xylulose 5-phosphate + NADPH + H(+) [RHEA:13717]
Step 2 of 6: 2-C-methyl-D-erythritol 4-phosphate cytidylyltransferase (EC 2.7.7.60). Genes: ispD (A7979_11460, A0A1Y1RQ11)
  2-C-methyl-D-erythritol 4-phosphate + CTP + H(+) = 4-CDP-2-C-methyl-D-erythritol + diphosphate [RHEA:13429]
Step 3 of 6: 4-(cytidine 5'-diphospho)-2-C-methyl-D-erythritol kinase (EC 2.7.1.148). Genes: ispE (A7979_06775, A0A1Y1RN27)
  4-CDP-2-C-methyl-D-erythritol + ATP = 4-CDP-2-C-methyl-D-erythritol 2-phosphate + ADP + H(+) [RHEA:18437]
Step 4 of 6: 2-C-methyl-D-erythritol 2,4-cyclodiphosphate synthase (EC 4.6.1.12). Genes: ispF (A7979_11455, A0A1Y1RPX6)
  4-CDP-2-C-methyl-D-erythritol 2-phosphate = 2-C-methyl-D-erythritol 2,4-cyclic diphosphate + CMP [RHEA:23864]
Step 5 of 6: (E)-4-hydroxy-3-methylbut-2-enyl-diphosphate synthase (flavodoxin) (EC 1.17.7.3). Genes: ispG (A7979_07375, A0A1Y1RM68)
  (2E)-4-hydroxy-3-methylbut-2-enyl diphosphate + oxidized [flavodoxin] + H2O + 2 H(+) = 2-C-methyl-D-erythritol 2,4-cyclic diphosphate + reduced [flavodoxin] [RHEA:43604]
Step 6 of 6: 4-hydroxy-3-methylbut-2-enyl diphosphate reductase (EC 1.17.7.4). Genes: ispH (A7979_09390, A0A1Y1RSB9)
  dimethylallyl diphosphate + 2 oxidized [2Fe-2S]-[ferredoxin] + H2O = (2E)-4-hydroxy-3-methylbut-2-enyl diphosphate + 2 reduced [2Fe-2S]-[ferredoxin] + 2 H(+) [RHEA:24825]
  isopentenyl diphosphate + 2 oxidized [2Fe-2S]-[ferredoxin] + H2O = (2E)-4-hydroxy-3-methylbut-2-enyl diphosphate + 2 reduced [2Fe-2S]-[ferredoxin] + 2 H(+) [RHEA:24488]
